LPS lipid A biosynthesis in Pedococcus bigeumensis

Class: Bacterial outer membrane biogenesis. Proteins placed by automatic annotation (unreviewed entries).

Member: UDP-N-acetylglucosamine diphosphorylase (EC 2.7.7.23); glucosamine-1-phosphate N-acetyltransferase (EC 2.3.1.157). Genes: glmU (EAH86_16600, A0A502CPX6)
  N-acetyl-alpha-D-glucosamine 1-phosphate + UTP + H(+) = UDP-N-acetyl-alpha-D-glucosamine + diphosphate [RHEA:13509]
  alpha-D-glucosamine 1-phosphate + acetyl-CoA = N-acetyl-alpha-D-glucosamine 1-phosphate + CoA + H(+) [RHEA:13725]
